A KEGG organism pathway
Organism: Saccharolobus sp. A20 (Prokaryotes > Archaea > Thermoproteota > Saccharolobus)
Derived from the reference map by orthology, which does not show that the pathway is active here.

## Reactions
2-Bromomaleylacetate => 2-Maleylacetate. 2-Bromomaleylacetate + NADH + H+ <=> 2-Maleylacetate + NAD+ + Bromide (R07781, EC 1.3.1.32). Catalysed by maleylacetate reductase: BFU36_06690.
5-Fluoromuconolactone => 2-Maleylacetate. 5-Fluoromuconolactone + H2O <=> 2-Maleylacetate + Hydrofluoric acid (R08120, EC 3.1.1.45). Catalysed by carboxymethylenebutenolidase: BFU36_08305.
4-Fluoromuconolactone => 2-Maleylacetate. 4-Fluoromuconolactone + H2O <=> 2-Maleylacetate + Hydrofluoric acid (R08121, EC 3.1.1.45). Catalysed by carboxymethylenebutenolidase: BFU36_08305.

The pathway described above: Fluorobenzoate degradation - Saccharolobus sp. A20
KEGG pathway sula00364
Class: Metabolism > Xenobiotics biodegradation and metabolism
